Pyridoxal phosphate biosynthesis in Kiritimatiella glycovorans L21-Fru-AB

Genome GCF_001017655.1 (Other_Bacteria); 3 of 8 orthologous groups present.

- PdxB, 4-phosphoerythronate dehydrogenase (COG1052; EC 1.1.1.290): L21SP4_RS10535 (WP_052882616.1, 360 aa)
  4-phospho-D-erythronate + NAD(+) = (R)-3-hydroxy-2-oxo-4-phosphooxybutanoate + NADH + H(+)
- pdxA, 4-hydroxy-L-threonine phosphate dehydrogenase PdxA (COG1995; EC 1.1.1.262): L21SP4_RS02445 (WP_052881174.1, 341 aa)
  4-(phosphooxy)-L-threonine + NAD(+) = 3-amino-2-oxopropyl phosphate + CO2 + NADH
- pdxJ, Pyridoxine 5'-phosphate synthase PdxJ (COG0854; EC 2.6.99.2): L21SP4_RS09230 (WP_052882385.1, 243 aa)
  3-amino-2-oxopropyl phosphate + 1-deoxy-D-xylulose 5-phosphate = pyridoxine 5'-phosphate + phosphate + 2 H2O + H(+)
Not found in this genome: dxs (COG1154), pdxK (COG2240), pdxH (COG0259), SNZ1 (COG0214), SNZ2 (COG0311)
